Glycerophospholipid metabolism in Acaryochloris marina MBIC11017 (part 2 of 2)
Subsystem of AGORA2 Acaryochloris marina MBIC11017, a genome-scale metabolic model of Acaryochloris marina MBIC11017, version 2.01. It holds 152 reactions and 43 genes.

83. isohexadecanoyl-1-acylglycerol-3-phosphate O-acyltransferase (ACOAAGPATI16), EC 2.3.1.51
   1-isohexadecanoyl-sn-glycerol 3-phosphate (14-methyl-pentadecanoyl, iso-C16) + fa6coa,Iso-C16:0 CoA Isohexadecanoyl-CoA => Coenzyme A + proton + 1,2-diisohexadecanoyl-sn-glycerol 3-phosphate (14-methyl-pentadecanoyl, iso-C16)  (cytosol)
   Genes: Acaryochloris_marina_MBIC11017__.RAST.CDS.3315 or Acaryochloris_marina_MBIC11017__.RAST.CDS.3516
   MetaNetX MNXR28676

84. isohexadecanoyl-phosphatidate cytidylyltransferase (DASYNI16), EC 2.7.7.41
   CTP + proton + 1,2-diisohexadecanoyl-sn-glycerol 3-phosphate (14-methyl-pentadecanoyl, iso-C16) => CDP-1,2-diisohexadecanoylglycerol (14-methyl-pentadecanoyl, iso-C16) + Diphosphate  (cytosol)
   Genes: Acaryochloris_marina_MBIC11017__.RAST.CDS.1133
   MetaNetX MNXR80506

85. isohexadecanoyl-CDPdiacylglycerolsn-glycerol-3-phosphate 3-phosphatidyltransferase (PGSAI16), EC 2.7.8.5
   CDP-1,2-diisohexadecanoylglycerol (14-methyl-pentadecanoyl, iso-C16) + Glycerol 3-phosphate => CMP + proton + Phosphatidylglycerophosphate (14-methylpentadecanoyl, iso-C16)  (cytosol)
   Genes: Acaryochloris_marina_MBIC11017__.RAST.CDS.506 or Acaryochloris_marina_MBIC11017__.RAST.CDS.1677
   MetaNetX MNXR28721

86. isoheptadecanoyl-glycerol-3-phosphate O-acyltransferase (G3PATI17), EC 2.3.1.15
   Glycerol 3-phosphate + fa11coa, Iso-C17:0 CoA Isoheptadecanoyl-CoA => 1-isoheptadecanoyl-sn-glycerol 3-phosphate (15-methyl-hexadecanoyl, iso-C17) + Coenzyme A  (cytosol)
   Genes: Acaryochloris_marina_MBIC11017__.RAST.CDS.4242 and Acaryochloris_marina_MBIC11017__.RAST.CDS.630
   MetaNetX MNXR28662

87. isoheptadecanoyl-1-acylglycerol-3-phosphate O-acyltransferase (ACOAAGPATI17), EC 2.3.1.51
   1-isoheptadecanoyl-sn-glycerol 3-phosphate (15-methyl-hexadecanoyl, iso-C17) + fa11coa, Iso-C17:0 CoA Isoheptadecanoyl-CoA => Coenzyme A + 1,2-diisoheptadecanoyl-sn-glycerol 3-phosphate (15-methyl-hexadecanoyl, iso-C17)  (cytosol)
   Genes: Acaryochloris_marina_MBIC11017__.RAST.CDS.3315 or Acaryochloris_marina_MBIC11017__.RAST.CDS.3516
   MetaNetX MNXR28672

88. isoheptadecanoyl-phosphatidate cytidylyltransferase (DASYNI17), EC 2.7.7.41
   CTP + proton + 1,2-diisoheptadecanoyl-sn-glycerol 3-phosphate (15-methyl-hexadecanoyl, iso-C17) => CDP-1,2-diisoheptadecanoylglycerol (15-methyl-hexadecanoyl, iso-C17) + Diphosphate  (cytosol)
   Genes: Acaryochloris_marina_MBIC11017__.RAST.CDS.1133
   MetaNetX MNXR80501

89. isoheptadecanoyl-CDPdiacylglycerolsn-glycerol-3-phosphate 3-phosphatidyltransferase (PGSAI17), EC 2.7.8.5
   CDP-1,2-diisoheptadecanoylglycerol (15-methyl-hexadecanoyl, iso-C17) + Glycerol 3-phosphate => CMP + proton + Phosphatidylglycerophosphate (15-methyl-hexadecanoyl, iso-C17)  (cytosol)
   Genes: Acaryochloris_marina_MBIC11017__.RAST.CDS.1677 or Acaryochloris_marina_MBIC11017__.RAST.CDS.506
   MetaNetX MNXR28716

90. isoheptadecanoyl-Phosphatidylglycerophosphate phosphohydrolase (PGPPI17), EC 3.1.3.27
   Water + Phosphatidylglycerophosphate (15-methyl-hexadecanoyl, iso-C17) => Phosphatidylglycerol (15-methyl-hexadecanoyl, iso-C17) + hydrogenphosphate  (cytosol)
   MetaNetX MNXR28722

91. isoheptadecanoyl-CDPdiacylglycerol-serine O-phosphatidyltransferase (PSSAI17), EC 2.7.8.8
   CDP-1,2-diisoheptadecanoylglycerol (15-methyl-hexadecanoyl, iso-C17) + L-serine => CMP + proton + Phosphatidylserine (15-methyl-hexadecanoyl, iso-C17)  (cytosol)
   MetaNetX MNXR28683

92. isoheptadecanoyl-phosphatidylserine decarboxylase (PSDI17), EC 4.1.1.65
   proton + Phosphatidylserine (15-methyl-hexadecanoyl, iso-C17) => Carbon dioxide + Phosphatidylethanolamine (15-methyl-hexadecanoyl, iso-C17)  (cytosol)
   MetaNetX MNXR28689

93. Glycerol-3-Phosphate Dehydrogenase (NAD) (G3PD1), EC 1.1.1.94
   Glycerol 3-phosphate + Nicotinamide adenine dinucleotide <=> Dihydroxyacetone phosphate + proton + Nicotinamide adenine dinucleotide - reduced  (cytosol)
   Genes: Acaryochloris_marina_MBIC11017__.RAST.CDS.4776
   MetaNetX MNXR2438

94. Alkaline Phosphatase (ALKP), EC 3.1.3.1
   Dihydroxyacetone phosphate + Water => glycerone + hydrogenphosphate  (cytosol)
   Genes: Acaryochloris_marina_MBIC11017__.RAST.CDS.283 or Acaryochloris_marina_MBIC11017__.RAST.CDS.8212 or Acaryochloris_marina_MBIC11017__.RAST.CDS.6219 or Acaryochloris_marina_MBIC11017__.RAST.CDS.1852 or Acaryochloris_marina_MBIC11017__.RAST.CDS.5718 or Acaryochloris_marina_MBIC11017__.RAST.CDS.2804 or Acaryochloris_marina_MBIC11017__.RAST.CDS.3190 or Acaryochloris_marina_MBIC11017__.RAST.CDS.5072 or Acaryochloris_marina_MBIC11017__.RAST.CDS.2204 or Acaryochloris_marina_MBIC11017__.RAST.CDS.4580 or Acaryochloris_marina_MBIC11017__.RAST.CDS.1217 or Acaryochloris_marina_MBIC11017__.RAST.CDS.4445 or Acaryochloris_marina_MBIC11017__.RAST.CDS.4443 or Acaryochloris_marina_MBIC11017__.RAST.CDS.7920 or Acaryochloris_marina_MBIC11017__.RAST.CDS.1862 or Acaryochloris_marina_MBIC11017__.RAST.CDS.8364 or Acaryochloris_marina_MBIC11017__.RAST.CDS.5920 or Acaryochloris_marina_MBIC11017__.RAST.CDS.6218 or Acaryochloris_marina_MBIC11017__.RAST.CDS.4209
   MetaNetX MNXR662

95. glycerol-3-phosphate dehydrogenase (NADP) (G3PD2), EC 1.1.1.94
   Glycerol 3-phosphate + Nicotinamide adenine dinucleotide phosphate => Dihydroxyacetone phosphate + proton + Nicotinamide adenine dinucleotide phosphate - reduced  (cytosol)
   Genes: Acaryochloris_marina_MBIC11017__.RAST.CDS.4776
   Rhea 11099; KEGG R00844; MetaNetX MNXR99877

96. glycerol-3-phosphate dehydrogenase (ubiquinone-8) (G3PD5), EC 1.1.99.5
   Glycerol 3-phosphate + Ubiquinone-8 => Dihydroxyacetone phosphate + Ubiquinol-8  (cytosol)
   Genes: Acaryochloris_marina_MBIC11017__.RAST.CDS.2698
   MetaNetX MNXR69074

97. glycerol-3-phosphate dehydrogenase (menaquinone-8) (G3PD6), EC 1.1.99.5
   Glycerol 3-phosphate + Menaquinone 8 => Dihydroxyacetone phosphate + Menaquinol 8  (cytosol)
   Genes: Acaryochloris_marina_MBIC11017__.RAST.CDS.2698
   MetaNetX MNXR26706

98. glycerol-3-phosphate dehydrogenase (demethylmenaquinone-8) (G3PD7), EC 1.1.99.5
   2-Demethylmenaquinone 8 + Glycerol 3-phosphate => 2-Demethylmenaquinol 8 + Dihydroxyacetone phosphate  (cytosol)
   Genes: Acaryochloris_marina_MBIC11017__.RAST.CDS.2698
   MetaNetX MNXR69075

99. glycerol 3 phosphate dehydrogenase FAD irreversible (G3PD8i)
   Flavin adenine dinucleotide oxidized + Glycerol 3-phosphate => Dihydroxyacetone phosphate + Flavin adenine dinucleotide reduced  (cytosol)
   Genes: Acaryochloris_marina_MBIC11017__.RAST.CDS.2698

100. Phosphatidylserine syntase (n-C18:0) (PSSA180), EC 2.7.8.8
   CDP-1,2-dioctadecanoylglycerol + L-serine => CMP + proton + phosphatidylserine (dioctadecanoyl, n-C18:0)  (cytosol)
   MetaNetX MNXR69817

101. Phosphatidylserine decarboxylase (n-C18:0) (PSD180), EC 4.1.1.65
   proton + phosphatidylserine (dioctadecanoyl, n-C18:0) => Carbon dioxide + phosphatidylethanolamine (dioctadecanoyl, n-C18:0)  (cytosol)
   MetaNetX MNXR69806

102. diacylglycerol kinase (n-C12:0) (DAGK120), EC 2.7.1.107
   1,2-Diacyl-sn-glycerol (didodecanoyl, n-C12:0) + ATP => ADP + proton + 1,2-didodecanoyl-sn-glycerol 3-phosphate  (cytosol)
   Genes: Acaryochloris_marina_MBIC11017__.RAST.CDS.1408
   MetaNetX MNXR94179

103. diacylglycerol kinase (n-C14:0) (DAGK140), EC 2.7.1.107
   1,2-Diacyl-sn-glycerol (ditetradecanoyl, n-C14:0) + ATP => ADP + proton + 1,2-ditetradecanoyl-sn-glycerol 3-phosphate  (cytosol)
   Genes: Acaryochloris_marina_MBIC11017__.RAST.CDS.1408
   MetaNetX MNXR94180

104. diacylglycerol kinase (n-C14:1) (DAGK141), EC 2.7.1.107
   1,2-Diacyl-sn-glycerol (ditetradec-7-enoyl, n-C14:1) + ATP => ADP + proton + 1,2-ditetradec-7-enoyl-sn-glycerol 3-phosphate  (cytosol)
   Genes: Acaryochloris_marina_MBIC11017__.RAST.CDS.1408
   MetaNetX MNXR94181

105. diacylglycerol kinase (n-C16:0) (DAGK160), EC 2.7.1.107
   1,2-Diacyl-sn-glycerol (dihexadecanoyl, n-C16:0) + ATP => ADP + proton + 1,2-dihexadecanoyl-sn-glycerol 3-phosphate  (cytosol)
   Genes: Acaryochloris_marina_MBIC11017__.RAST.CDS.1408
   MetaNetX MNXR82117

106. diacylglycerol kinase (n-C16:1) (DAGK161), EC 2.7.1.107
   1,2-Diacyl-sn-glycerol (dihexadec-9-enoyl, n-C16:1) + ATP => ADP + proton + 1,2-dihexadec-9-enoyl-sn-glycerol 3-phosphate  (cytosol)
   Genes: Acaryochloris_marina_MBIC11017__.RAST.CDS.1408
   MetaNetX MNXR94182

107. diacylglycerol kinase (n-C18:0) (DAGK180), EC 2.7.1.107
   1,2-Diacyl-sn-glycerol (dioctadecanoyl, n-C18:0) + ATP => ADP + proton + 1,2-dioctadecanoyl-sn-glycerol 3-phosphate  (cytosol)
   Genes: Acaryochloris_marina_MBIC11017__.RAST.CDS.1408
   MetaNetX MNXR94183

108. diacylglycerol kinase (n-C18:1) (DAGK181), EC 2.7.1.107
   1,2-Diacyl-sn-glycerol (dioctadec-11-enoyl, n-C18:1) + ATP => ADP + proton + 1,2-dioctadec-11-enoyl-sn-glycerol 3-phosphate  (cytosol)
   Genes: Acaryochloris_marina_MBIC11017__.RAST.CDS.1408
   MetaNetX MNXR94184

109. Glycerophosphodiester Phosphodiesterase (Glycerophosphocholine) (GPDDA1), EC 3.1.4.2, 3.1.4.46
   sn-Glycero-3-phosphocholine + Water => Choline + Glycerol 3-phosphate + proton  (cytosol)
   Genes: Acaryochloris_marina_MBIC11017__.RAST.CDS.3074 or Acaryochloris_marina_MBIC11017__.RAST.CDS.1240 or Acaryochloris_marina_MBIC11017__.RAST.CDS.5412
   Rhea 16064; KEGG R01030; MetaNetX MNXR100410

110. anteisoheptadecanoyl-Diacylglycerol kinase (IAHDGK), EC 2.7.1.107
   1,2-Dianteisoheptadecanoyl-sn-glycerol + ATP => ADP + proton + 1,2-dianteisoheptadecanoyl-sn-glycerol 3-phosphate (14-methyl-hexadecanoyl, anteiso-C17)  (cytosol)
   Genes: Acaryochloris_marina_MBIC11017__.RAST.CDS.1408
   MetaNetX MNXR28711

111. anteisopentadecanoyl-Diacylglycerol kinase (IAPDGK), EC 2.7.1.107
   1,2-Dianteisopentadecanoyl-sn-glycerol + ATP => ADP + proton + 1,2-dianteisopentadecanoyl-sn-glycerol 3-phosphate (12-methyl-tetradecanoyl, anteiso-C15)  (cytosol)
   Genes: Acaryochloris_marina_MBIC11017__.RAST.CDS.1408
   MetaNetX MNXR28714

112. isoheptadecanoyl-Diacylglycerol kinase (IHDGK), EC 2.7.1.107
   1,2-Diisoheptadecanoyl-sn-glycerol + ATP => ADP + proton + 1,2-diisoheptadecanoyl-sn-glycerol 3-phosphate (15-methyl-hexadecanoyl, iso-C17)  (cytosol)
   Genes: Acaryochloris_marina_MBIC11017__.RAST.CDS.1408
   MetaNetX MNXR28710

113. isohexadecanoyl-Diacylglycerol kinase (IHXDGK), EC 2.7.1.107
   1,2-Diisohexadecanoyl-sn-glycerol + ATP => ADP + proton + 1,2-diisohexadecanoyl-sn-glycerol 3-phosphate (14-methyl-pentadecanoyl, iso-C16)  (cytosol)
   Genes: Acaryochloris_marina_MBIC11017__.RAST.CDS.1408
   MetaNetX MNXR28715

114. isopentadecanoyl-Diacylglycerol kinase (IPDGK), EC 2.7.1.107
   1,2-Diisopentadecanoyl-sn-glycerol + ATP => ADP + proton + 1,2-diisopentadecanoyl-sn-glycerol 3-phosphate (13-methyl-tetradecanoyl, iso-C15)  (cytosol)
   Genes: Acaryochloris_marina_MBIC11017__.RAST.CDS.1408
   MetaNetX MNXR28713

115. isotetradecanoyl-Diacylglycerol kinase (ITDGK), EC 2.7.1.107
   1,2-Diisotetradecanoyl-sn-glycerol + ATP => ADP + proton + 1,2-diisotetradecanoyl-sn-glycerol 3-phosphate (12-methyl-tridecanoyl, iso-C14)  (cytosol)
   Genes: Acaryochloris_marina_MBIC11017__.RAST.CDS.1408
   MetaNetX MNXR28712

116. Lysophospholipase L1 (2-acylglycerophosphoethanolamine, n-C12:0) (LPLIPAL1E120), EC 3.1.1.5
   1-Acyl-sn-glycero-3-phosphoethanolamine (n-C12:0) + Water => laurate + sn-Glycero-3-phosphoethanolamine + proton  (cytosol)
   Genes: Acaryochloris_marina_MBIC11017__.RAST.CDS.1420 or Acaryochloris_marina_MBIC11017__.RAST.CDS.5955 or Acaryochloris_marina_MBIC11017__.RAST.CDS.7883 or Acaryochloris_marina_MBIC11017__.RAST.CDS.8468 or Acaryochloris_marina_MBIC11017__.RAST.CDS.2128
   MetaNetX MNXR94194

117. Glycerophosphodiester phosphodiesterase (Glycerophosphoethanolamine) (GPDDA2), EC 3.1.4.46
   sn-Glycero-3-phosphoethanolamine + Water => Ethanolamine + Glycerol 3-phosphate + proton  (cytosol)
   Genes: Acaryochloris_marina_MBIC11017__.RAST.CDS.3074 or Acaryochloris_marina_MBIC11017__.RAST.CDS.1240 or Acaryochloris_marina_MBIC11017__.RAST.CDS.5412
   MetaNetX MNXR2803

118. Lysophospholipase L1 (2-acylglycerophosphoethanolamine, n-C14:0) (LPLIPAL1E140), EC 3.1.1.5
   1-Acyl-sn-glycero-3-phosphoethanolamine (n-C14:0) + Water => sn-Glycero-3-phosphoethanolamine + proton + tetradecanoate (n-C14:0)  (cytosol)
   Genes: Acaryochloris_marina_MBIC11017__.RAST.CDS.7883 or Acaryochloris_marina_MBIC11017__.RAST.CDS.8468 or Acaryochloris_marina_MBIC11017__.RAST.CDS.2128 or Acaryochloris_marina_MBIC11017__.RAST.CDS.5955 or Acaryochloris_marina_MBIC11017__.RAST.CDS.1420
   MetaNetX MNXR3277

119. Lysophospholipase L1 (2-acylglycerophosphoethanolamine, n-C14:1) (LPLIPAL1E141), EC 3.1.1.5
   1-Acyl-sn-glycero-3-phosphoethanolamine (n-C14:1) + Water => sn-Glycero-3-phosphoethanolamine + proton + tetradecenoate (n-C14:1)  (cytosol)
   Genes: Acaryochloris_marina_MBIC11017__.RAST.CDS.8468 or Acaryochloris_marina_MBIC11017__.RAST.CDS.7883 or Acaryochloris_marina_MBIC11017__.RAST.CDS.2128 or Acaryochloris_marina_MBIC11017__.RAST.CDS.5955 or Acaryochloris_marina_MBIC11017__.RAST.CDS.1420
   MetaNetX MNXR94195

120. Lysophospholipase L1 (2-acylglycerophosphoethanolamine, n-C16:0) (LPLIPAL1E160), EC 3.1.1.5
   1-Acyl-sn-glycero-3-phosphoethanolamine (n-C16:0) + Water => sn-Glycero-3-phosphoethanolamine + proton + Hexadecanoate (n-C16:0)  (cytosol)
   Genes: Acaryochloris_marina_MBIC11017__.RAST.CDS.2128 or Acaryochloris_marina_MBIC11017__.RAST.CDS.7883 or Acaryochloris_marina_MBIC11017__.RAST.CDS.8468 or Acaryochloris_marina_MBIC11017__.RAST.CDS.1420 or Acaryochloris_marina_MBIC11017__.RAST.CDS.5955
   MetaNetX MNXR3279

121. Lysophospholipase L1 (2-acylglycerophosphoethanolamine, n-C16:1) (LPLIPAL1E161), EC 3.1.1.5
   1-Acyl-sn-glycero-3-phosphoethanolamine (n-C16:1) + Water => sn-Glycero-3-phosphoethanolamine + proton + Hexadecenoate (n-C16:1)  (cytosol)
   Genes: Acaryochloris_marina_MBIC11017__.RAST.CDS.2128 or Acaryochloris_marina_MBIC11017__.RAST.CDS.7883 or Acaryochloris_marina_MBIC11017__.RAST.CDS.8468 or Acaryochloris_marina_MBIC11017__.RAST.CDS.1420 or Acaryochloris_marina_MBIC11017__.RAST.CDS.5955
   MetaNetX MNXR94196

122. Lysophospholipase L1 (2-acylglycerophosphoethanolamine, n-C18:0) (LPLIPAL1E180), EC 3.1.1.5
   1-Acyl-sn-glycero-3-phosphoethanolamine (n-C18:0) + Water => sn-Glycero-3-phosphoethanolamine + proton + octadecanoate (n-C18:0)  (cytosol)
   Genes: Acaryochloris_marina_MBIC11017__.RAST.CDS.1420 or Acaryochloris_marina_MBIC11017__.RAST.CDS.5955 or Acaryochloris_marina_MBIC11017__.RAST.CDS.7883 or Acaryochloris_marina_MBIC11017__.RAST.CDS.8468 or Acaryochloris_marina_MBIC11017__.RAST.CDS.2128
   MetaNetX MNXR80382

123. Lysophospholipase L1 (2-acylglycerophosphoethanolamine, n-C18:1) (LPLIPAL1E181), EC 3.1.1.5
   1-Acyl-sn-glycero-3-phosphoethanolamine (n-C18:1) + Water => sn-Glycero-3-phosphoethanolamine + proton + octadecenoate (n-C18:1)  (cytosol)
   Genes: Acaryochloris_marina_MBIC11017__.RAST.CDS.5955 or Acaryochloris_marina_MBIC11017__.RAST.CDS.1420 or Acaryochloris_marina_MBIC11017__.RAST.CDS.7883 or Acaryochloris_marina_MBIC11017__.RAST.CDS.8468 or Acaryochloris_marina_MBIC11017__.RAST.CDS.2128
   MetaNetX MNXR80383

124. Lysophospholipase L1 (2-acylglycerophosphoglycerol, n-C12:0) (LPLIPAL1G120), EC 3.1.1.5
   1-Acyl-sn-glycero-3-phosphoglycerol (n-C12:0) + Water => laurate + Glycerophosphoglycerol + proton  (cytosol)
   Genes: Acaryochloris_marina_MBIC11017__.RAST.CDS.5955 or Acaryochloris_marina_MBIC11017__.RAST.CDS.1420 or Acaryochloris_marina_MBIC11017__.RAST.CDS.7883 or Acaryochloris_marina_MBIC11017__.RAST.CDS.8468 or Acaryochloris_marina_MBIC11017__.RAST.CDS.2128
   MetaNetX MNXR94197

125. Glycerophosphodiester phosphodiesterase (Glycerophosphoglycerol) (GPDDA4), EC 3.1.4.46
   Glycerophosphoglycerol + Water => Glycerol 3-phosphate + Glycerol + proton  (cytosol)
   Genes: Acaryochloris_marina_MBIC11017__.RAST.CDS.3074 or Acaryochloris_marina_MBIC11017__.RAST.CDS.5412 or Acaryochloris_marina_MBIC11017__.RAST.CDS.1240
   MetaNetX MNXR69183

126. Lysophospholipase L1 (2-acylglycerophosphoglycerol, n-C14:0) (LPLIPAL1G140), EC 3.1.1.5
   1-Acyl-sn-glycero-3-phosphoglycerol (n-C14:0) + Water => Glycerophosphoglycerol + proton + tetradecanoate (n-C14:0)  (cytosol)
   Genes: Acaryochloris_marina_MBIC11017__.RAST.CDS.2128 or Acaryochloris_marina_MBIC11017__.RAST.CDS.7883 or Acaryochloris_marina_MBIC11017__.RAST.CDS.8468 or Acaryochloris_marina_MBIC11017__.RAST.CDS.5955 or Acaryochloris_marina_MBIC11017__.RAST.CDS.1420
   MetaNetX MNXR94198

127. Lysophospholipase L1 (2-acylglycerophosphoglycerol, n-C14:1) (LPLIPAL1G141), EC 3.1.1.5
   1-Acyl-sn-glycero-3-phosphoglycerol (n-C14:1) + Water => Glycerophosphoglycerol + proton + tetradecenoate (n-C14:1)  (cytosol)
   Genes: Acaryochloris_marina_MBIC11017__.RAST.CDS.5955 or Acaryochloris_marina_MBIC11017__.RAST.CDS.1420 or Acaryochloris_marina_MBIC11017__.RAST.CDS.7883 or Acaryochloris_marina_MBIC11017__.RAST.CDS.8468 or Acaryochloris_marina_MBIC11017__.RAST.CDS.2128
   MetaNetX MNXR94199

128. Lysophospholipase L1 (2-acylglycerophosphoglycerol, n-C16:0) (LPLIPAL1G160), EC 3.1.1.5
   1-Acyl-sn-glycero-3-phosphoglycerol (n-C16:0) + Water => Glycerophosphoglycerol + proton + Hexadecanoate (n-C16:0)  (cytosol)
   Genes: Acaryochloris_marina_MBIC11017__.RAST.CDS.2128 or Acaryochloris_marina_MBIC11017__.RAST.CDS.7883 or Acaryochloris_marina_MBIC11017__.RAST.CDS.8468 or Acaryochloris_marina_MBIC11017__.RAST.CDS.5955 or Acaryochloris_marina_MBIC11017__.RAST.CDS.1420
   MetaNetX MNXR94200

129. Lysophospholipase L1 (2-acylglycerophosphoglycerol, n-C16:1) (LPLIPAL1G161), EC 3.1.1.5
   1-Acyl-sn-glycero-3-phosphoglycerol (n-C16:1) + Water => Glycerophosphoglycerol + proton + Hexadecenoate (n-C16:1)  (cytosol)
   Genes: Acaryochloris_marina_MBIC11017__.RAST.CDS.5955 or Acaryochloris_marina_MBIC11017__.RAST.CDS.1420 or Acaryochloris_marina_MBIC11017__.RAST.CDS.2128 or Acaryochloris_marina_MBIC11017__.RAST.CDS.7883 or Acaryochloris_marina_MBIC11017__.RAST.CDS.8468
   MetaNetX MNXR94201

130. Lysophospholipase L1 (2-acylglycerophosphoglycerol, n-C18:0) (LPLIPAL1G180), EC 3.1.1.5
   1-Acyl-sn-glycero-3-phosphoglycerol (n-C18:0) + Water => Glycerophosphoglycerol + proton + octadecanoate (n-C18:0)  (cytosol)
   Genes: Acaryochloris_marina_MBIC11017__.RAST.CDS.2128 or Acaryochloris_marina_MBIC11017__.RAST.CDS.7883 or Acaryochloris_marina_MBIC11017__.RAST.CDS.8468 or Acaryochloris_marina_MBIC11017__.RAST.CDS.5955 or Acaryochloris_marina_MBIC11017__.RAST.CDS.1420
   MetaNetX MNXR94202

131. Lysophospholipase L1 (2-acylglycerophosphoglycerol, n-C18:1) (LPLIPAL1G181), EC 3.1.1.5
   1-Acyl-sn-glycero-3-phosphoglycerol (n-C18:1) + Water => Glycerophosphoglycerol + proton + octadecenoate (n-C18:1)  (cytosol)
   Genes: Acaryochloris_marina_MBIC11017__.RAST.CDS.2128 or Acaryochloris_marina_MBIC11017__.RAST.CDS.8468 or Acaryochloris_marina_MBIC11017__.RAST.CDS.7883 or Acaryochloris_marina_MBIC11017__.RAST.CDS.5955 or Acaryochloris_marina_MBIC11017__.RAST.CDS.1420
   MetaNetX MNXR69346

132. Lysophospholipase L2 (2-acylglycerophosphotidate, n-C12:0) (LPLIPAL2A120), EC 3.1.1.5
   2-dodecanoyl-sn-glycerol 3-phosphate + Water => laurate + Glycerol 3-phosphate + 2 proton  (cytosol)
   Genes: Acaryochloris_marina_MBIC11017__.RAST.CDS.5955 or Acaryochloris_marina_MBIC11017__.RAST.CDS.1420 or Acaryochloris_marina_MBIC11017__.RAST.CDS.2128 or Acaryochloris_marina_MBIC11017__.RAST.CDS.7883 or Acaryochloris_marina_MBIC11017__.RAST.CDS.8468
   MetaNetX MNXR69347

133. Lysophospholipase L2 (2-acylglycerophosphotidate, n-C14:0) (LPLIPAL2A140), EC 3.1.1.5
   2-tetradecanoyl-sn-glycerol 3-phosphate + Water => Glycerol 3-phosphate + 2 proton + tetradecanoate (n-C14:0)  (cytosol)
   Genes: Acaryochloris_marina_MBIC11017__.RAST.CDS.8468 or Acaryochloris_marina_MBIC11017__.RAST.CDS.7883 or Acaryochloris_marina_MBIC11017__.RAST.CDS.2128 or Acaryochloris_marina_MBIC11017__.RAST.CDS.5955 or Acaryochloris_marina_MBIC11017__.RAST.CDS.1420
   MetaNetX MNXR69348

134. Lysophospholipase L2 (2-acylglycerophosphotidate, n-C14:1) (LPLIPAL2A141), EC 3.1.1.5
   2-tetradec-7-enoyl-sn-glycerol 3-phosphate + Water => Glycerol 3-phosphate + 2 proton + tetradecenoate (n-C14:1)  (cytosol)
   Genes: Acaryochloris_marina_MBIC11017__.RAST.CDS.2128 or Acaryochloris_marina_MBIC11017__.RAST.CDS.7883 or Acaryochloris_marina_MBIC11017__.RAST.CDS.8468 or Acaryochloris_marina_MBIC11017__.RAST.CDS.5955 or Acaryochloris_marina_MBIC11017__.RAST.CDS.1420
   MetaNetX MNXR69349

135. Lysophospholipase L2 (2-acylglycerophosphotidate, n-C16:0) (LPLIPAL2A160), EC 3.1.1.5
   2-hexadecanoyl-sn-glycerol 3-phosphate + Water => Glycerol 3-phosphate + 2 proton + Hexadecanoate (n-C16:0)  (cytosol)
   Genes: Acaryochloris_marina_MBIC11017__.RAST.CDS.1420 or Acaryochloris_marina_MBIC11017__.RAST.CDS.5955 or Acaryochloris_marina_MBIC11017__.RAST.CDS.7883 or Acaryochloris_marina_MBIC11017__.RAST.CDS.8468 or Acaryochloris_marina_MBIC11017__.RAST.CDS.2128
   MetaNetX MNXR83224

136. Lysophospholipase L2 (2-acylglycerophosphotidate, n-C16:1) (LPLIPAL2A161), EC 3.1.1.5
   2-hexadec-9-enoyl-sn-glycerol 3-phosphate + Water => Glycerol 3-phosphate + 2 proton + Hexadecenoate (n-C16:1)  (cytosol)
   Genes: Acaryochloris_marina_MBIC11017__.RAST.CDS.2128 or Acaryochloris_marina_MBIC11017__.RAST.CDS.7883 or Acaryochloris_marina_MBIC11017__.RAST.CDS.8468 or Acaryochloris_marina_MBIC11017__.RAST.CDS.5955 or Acaryochloris_marina_MBIC11017__.RAST.CDS.1420
   MetaNetX MNXR80385

137. Lysophospholipase L2 (2-acylglycerophosphotidate, n-C18:0) (LPLIPAL2A180), EC 3.1.1.5
   2-octadecanoyl-sn-glycerol 3-phosphate + Water => Glycerol 3-phosphate + 2 proton + octadecanoate (n-C18:0)  (cytosol)
   Genes: Acaryochloris_marina_MBIC11017__.RAST.CDS.1420 or Acaryochloris_marina_MBIC11017__.RAST.CDS.5955 or Acaryochloris_marina_MBIC11017__.RAST.CDS.2128 or Acaryochloris_marina_MBIC11017__.RAST.CDS.8468 or Acaryochloris_marina_MBIC11017__.RAST.CDS.7883
   MetaNetX MNXR83225

138. Lysophospholipase L2 (2-acylglycerophosphotidate, n-C18:1) (LPLIPAL2A181), EC 3.1.1.5
   2-octadec-11-enoyl-sn-glycerol 3-phosphate + Water => Glycerol 3-phosphate + 2 proton + octadecenoate (n-C18:1)  (cytosol)
   Genes: Acaryochloris_marina_MBIC11017__.RAST.CDS.2128 or Acaryochloris_marina_MBIC11017__.RAST.CDS.8468 or Acaryochloris_marina_MBIC11017__.RAST.CDS.7883 or Acaryochloris_marina_MBIC11017__.RAST.CDS.5955 or Acaryochloris_marina_MBIC11017__.RAST.CDS.1420
   MetaNetX MNXR69352

139. Lysophospholipase L2 (2-acylglycerophosphoethanolamine, n-C12:0) (LPLIPAL2E120), EC 3.1.1.5
   2-Acyl-sn-glycero-3-phosphoethanolamine (n-C12:0) + Water => laurate + sn-Glycero-3-phosphoethanolamine + proton  (cytosol)
   Genes: Acaryochloris_marina_MBIC11017__.RAST.CDS.1420 or Acaryochloris_marina_MBIC11017__.RAST.CDS.5955 or Acaryochloris_marina_MBIC11017__.RAST.CDS.2128 or Acaryochloris_marina_MBIC11017__.RAST.CDS.8468 or Acaryochloris_marina_MBIC11017__.RAST.CDS.7883
   MetaNetX MNXR94217

140. Lysophospholipase L2 (2-acylglycerophosphoethanolamine, n-C14:0) (LPLIPAL2E140), EC 3.1.1.5
   2-Acyl-sn-glycero-3-phosphoethanolamine (n-C14:0) + Water => sn-Glycero-3-phosphoethanolamine + proton + tetradecanoate (n-C14:0)  (cytosol)
   Genes: Acaryochloris_marina_MBIC11017__.RAST.CDS.5955 or Acaryochloris_marina_MBIC11017__.RAST.CDS.1420 or Acaryochloris_marina_MBIC11017__.RAST.CDS.7883 or Acaryochloris_marina_MBIC11017__.RAST.CDS.8468 or Acaryochloris_marina_MBIC11017__.RAST.CDS.2128
   MetaNetX MNXR3312

141. Lysophospholipase L2 (2-acylglycerophosphoethanolamine, n-C14:1) (LPLIPAL2E141), EC 3.1.1.5
   2-Acyl-sn-glycero-3-phosphoethanolamine (n-C14:1) + Water => sn-Glycero-3-phosphoethanolamine + proton + tetradecenoate (n-C14:1)  (cytosol)
   Genes: Acaryochloris_marina_MBIC11017__.RAST.CDS.1420 or Acaryochloris_marina_MBIC11017__.RAST.CDS.5955 or Acaryochloris_marina_MBIC11017__.RAST.CDS.8468 or Acaryochloris_marina_MBIC11017__.RAST.CDS.7883 or Acaryochloris_marina_MBIC11017__.RAST.CDS.2128
   MetaNetX MNXR94218

142. Lysophospholipase L2 (2-acylglycerophosphoethanolamine, n-C16:0) (LPLIPAL2E160), EC 3.1.1.5
   2-Acyl-sn-glycero-3-phosphoethanolamine (n-C16:0) + Water => sn-Glycero-3-phosphoethanolamine + proton + Hexadecanoate (n-C16:0)  (cytosol)
   Genes: Acaryochloris_marina_MBIC11017__.RAST.CDS.1420 or Acaryochloris_marina_MBIC11017__.RAST.CDS.5955 or Acaryochloris_marina_MBIC11017__.RAST.CDS.2128 or Acaryochloris_marina_MBIC11017__.RAST.CDS.7883 or Acaryochloris_marina_MBIC11017__.RAST.CDS.8468
   MetaNetX MNXR69370

143. Lysophospholipase L2 (2-acylglycerophosphoethanolamine, n-C16:1) (LPLIPAL2E161), EC 3.1.1.5
   2-Acyl-sn-glycero-3-phosphoethanolamine (n-C16:1) + Water => sn-Glycero-3-phosphoethanolamine + proton + Hexadecenoate (n-C16:1)  (cytosol)
   Genes: Acaryochloris_marina_MBIC11017__.RAST.CDS.2128 or Acaryochloris_marina_MBIC11017__.RAST.CDS.8468 or Acaryochloris_marina_MBIC11017__.RAST.CDS.7883 or Acaryochloris_marina_MBIC11017__.RAST.CDS.1420 or Acaryochloris_marina_MBIC11017__.RAST.CDS.5955
   MetaNetX MNXR94219

144. Lysophospholipase L2 (2-acylglycerophosphoethanolamine, n-C18:0) (LPLIPAL2E180), EC 3.1.1.5
   2-Acyl-sn-glycero-3-phosphoethanolamine (n-C18:0) + Water => sn-Glycero-3-phosphoethanolamine + proton + octadecanoate (n-C18:0)  (cytosol)
   Genes: Acaryochloris_marina_MBIC11017__.RAST.CDS.1420 or Acaryochloris_marina_MBIC11017__.RAST.CDS.5955 or Acaryochloris_marina_MBIC11017__.RAST.CDS.7883 or Acaryochloris_marina_MBIC11017__.RAST.CDS.8468 or Acaryochloris_marina_MBIC11017__.RAST.CDS.2128
   MetaNetX MNXR69371

145. Lysophospholipase L2 (2-acylglycerophosphoethanolamine, n-C18:1) (LPLIPAL2E181), EC 3.1.1.5
   2-Acyl-sn-glycero-3-phosphoethanolamine (n-C18:1) + Water => sn-Glycero-3-phosphoethanolamine + proton + octadecenoate (n-C18:1)  (cytosol)
   Genes: Acaryochloris_marina_MBIC11017__.RAST.CDS.5955 or Acaryochloris_marina_MBIC11017__.RAST.CDS.1420 or Acaryochloris_marina_MBIC11017__.RAST.CDS.7883 or Acaryochloris_marina_MBIC11017__.RAST.CDS.8468 or Acaryochloris_marina_MBIC11017__.RAST.CDS.2128
   MetaNetX MNXR94220

146. Lysophospholipase L2 (2-acylglycerophosphoglycerol, n-C12:0) (LPLIPAL2G120), EC 3.1.1.5
   2-Acyl-sn-glycero-3-phosphoglycerol (n-C12:0) + Water => laurate + Glycerophosphoglycerol + proton  (cytosol)
   Genes: Acaryochloris_marina_MBIC11017__.RAST.CDS.2128 or Acaryochloris_marina_MBIC11017__.RAST.CDS.7883 or Acaryochloris_marina_MBIC11017__.RAST.CDS.8468 or Acaryochloris_marina_MBIC11017__.RAST.CDS.5955 or Acaryochloris_marina_MBIC11017__.RAST.CDS.1420
   MetaNetX MNXR94221

147. Lysophospholipase L2 (2-acylglycerophosphoglycerol, n-C14:0) (LPLIPAL2G140), EC 3.1.1.5
   2-Acyl-sn-glycero-3-phosphoglycerol (n-C14:0) + Water => Glycerophosphoglycerol + proton + tetradecanoate (n-C14:0)  (cytosol)
   Genes: Acaryochloris_marina_MBIC11017__.RAST.CDS.8468 or Acaryochloris_marina_MBIC11017__.RAST.CDS.7883 or Acaryochloris_marina_MBIC11017__.RAST.CDS.2128 or Acaryochloris_marina_MBIC11017__.RAST.CDS.5955 or Acaryochloris_marina_MBIC11017__.RAST.CDS.1420
   MetaNetX MNXR94222

148. Lysophospholipase L2 (2-acylglycerophosphoglycerol, n-C14:1) (LPLIPAL2G141), EC 3.1.1.5
   2-Acyl-sn-glycero-3-phosphoglycerol (n-C14:1) + Water => Glycerophosphoglycerol + proton + tetradecenoate (n-C14:1)  (cytosol)
   Genes: Acaryochloris_marina_MBIC11017__.RAST.CDS.5955 or Acaryochloris_marina_MBIC11017__.RAST.CDS.1420 or Acaryochloris_marina_MBIC11017__.RAST.CDS.2128 or Acaryochloris_marina_MBIC11017__.RAST.CDS.7883 or Acaryochloris_marina_MBIC11017__.RAST.CDS.8468
   MetaNetX MNXR94223

149. Lysophospholipase L2 (2-acylglycerophosphoglycerol, n-C16:0) (LPLIPAL2G160), EC 3.1.1.5
   2-Acyl-sn-glycero-3-phosphoglycerol (n-C16:0) + Water => Glycerophosphoglycerol + proton + Hexadecanoate (n-C16:0)  (cytosol)
   Genes: Acaryochloris_marina_MBIC11017__.RAST.CDS.2128 or Acaryochloris_marina_MBIC11017__.RAST.CDS.8468 or Acaryochloris_marina_MBIC11017__.RAST.CDS.7883 or Acaryochloris_marina_MBIC11017__.RAST.CDS.5955 or Acaryochloris_marina_MBIC11017__.RAST.CDS.1420
   MetaNetX MNXR94224

150. Lysophospholipase L2 (2-acylglycerophosphoglycerol, n-C16:1) (LPLIPAL2G161), EC 3.1.1.5
   2-Acyl-sn-glycero-3-phosphoglycerol (n-C16:1) + Water => Glycerophosphoglycerol + proton + Hexadecenoate (n-C16:1)  (cytosol)
   Genes: Acaryochloris_marina_MBIC11017__.RAST.CDS.2128 or Acaryochloris_marina_MBIC11017__.RAST.CDS.8468 or Acaryochloris_marina_MBIC11017__.RAST.CDS.7883 or Acaryochloris_marina_MBIC11017__.RAST.CDS.5955 or Acaryochloris_marina_MBIC11017__.RAST.CDS.1420
   MetaNetX MNXR94225

151. Lysophospholipase L2 (2-acylglycerophosphoglycerol, n-C18:0) (LPLIPAL2G180), EC 3.1.1.5
   2-Acyl-sn-glycero-3-phosphoglycerol (n-C18:0) + Water => Glycerophosphoglycerol + proton + octadecanoate (n-C18:0)  (cytosol)
   Genes: Acaryochloris_marina_MBIC11017__.RAST.CDS.5955 or Acaryochloris_marina_MBIC11017__.RAST.CDS.1420 or Acaryochloris_marina_MBIC11017__.RAST.CDS.8468 or Acaryochloris_marina_MBIC11017__.RAST.CDS.7883 or Acaryochloris_marina_MBIC11017__.RAST.CDS.2128
   MetaNetX MNXR94226

152. Lysophospholipase L2 (2-acylglycerophosphoglycerol, n-C18:1) (LPLIPAL2G181), EC 3.1.1.5
   2-Acyl-sn-glycero-3-phosphoglycerol (n-C18:1) + Water => Glycerophosphoglycerol + proton + octadecenoate (n-C18:1)  (cytosol)
   Genes: Acaryochloris_marina_MBIC11017__.RAST.CDS.8468 or Acaryochloris_marina_MBIC11017__.RAST.CDS.7883 or Acaryochloris_marina_MBIC11017__.RAST.CDS.2128 or Acaryochloris_marina_MBIC11017__.RAST.CDS.1420 or Acaryochloris_marina_MBIC11017__.RAST.CDS.5955
   MetaNetX MNXR94227